Organism: Quercus lobata
Source: MapMan bin assignment (PLAZA 5.0)

Genes assigned to this bin (2):
- QL10p035210
- QL04p074022

MapMan bin: Cytoskeleton organisation > actin and tubulin folding > CCT chaperonin folding complex > subunit gamma (CCT3)
Identifier: 20.3.1.3
Parent bin: Cytoskeleton organisation > actin and tubulin folding > CCT chaperonin folding complex
